Pathway: Starch and sucrose metabolism - Staphylococcus gallinarum
KEGG pathway sgai00500
Organism: Staphylococcus gallinarum (Prokaryotes > Bacteria > Bacilli > Staphylococcus)
Projected from a reference pathway through KEGG orthologs, so not all of it need apply to this organism.
Class: Metabolism > Carbohydrate metabolism

[Reactions]
- D-Glucose 1-phosphate => UDP-glucose. UTP + D-Glucose 1-phosphate <=> Diphosphate + UDP-glucose (R00289, EC 2.7.7.9). Catalysed by UTP--glucose-1-phosphate uridylyltransferase: galU (K3U27_07635).
- D-Glucose 1-phosphate <=> D-Glucose 6-phosphate (R08639, EC 5.4.2.2). Catalysed by phosphoglucomutase: K3U27_02860.
- D-Glucose => D-Glucose 6-phosphate. ATP + D-Glucose <=> ADP + D-Glucose 6-phosphate (R00299, EC 2.7.1.2). Catalysed by glucokinase: K3U27_05210.
- D-Glucose 6-phosphate <=> D-Fructose 6-phosphate (R00771, EC 5.3.1.9). Catalysed by glucose-6-phosphate isomerase: K3U27_02470.
- alpha,alpha'-Trehalose 6-phosphate => D-Glucose + D-Glucose 6-phosphate. H2O + alpha,alpha'-Trehalose 6-phosphate <=> D-Glucose + D-Glucose 6-phosphate (R00837, EC 3.2.1.93). Catalysed by trehalose-6-phosphate hydrolase: treC (K3U27_12220).
- alpha,alpha-Trehalose => alpha,alpha'-Trehalose 6-phosphate. alpha,alpha-Trehalose + Protein N(pi)-phospho-L-histidine <=> alpha,alpha'-Trehalose 6-phosphate + Protein histidine (R02780, EC 2.7.1.201). Catalysed by sugar PTS system EIIA component: K3U27_04665; trehalose PTS system EIIBC or EIIBCA component: treP (K3U27_12215).
- Cellobiose => 6-Phospho-beta-D-glucosyl-(1,4)-D-glucose. Protein N(pi)-phospho-L-histidine + Cellobiose <=> Protein histidine + 6-Phospho-beta-D-glucosyl-(1,4)-D-glucose (R11172, EC 2.7.1.205). Catalysed by cellobiose PTS system EIIA component: K3U27_00435; cellobiose PTS system EIIB component: K3U27_00425; cellobiose PTS system EIIC component: celB (K3U27_00430).
- 6-Phospho-beta-D-glucosyl-(1,4)-D-glucose => D-Glucose 6-phosphate + D-Glucose. 6-Phospho-beta-D-glucosyl-(1,4)-D-glucose + H2O <=> D-Glucose + D-Glucose 6-phosphate (R00839, EC 3.2.1.86). Catalysed by 6-phospho-beta-glucosidase: K3U27_00440, K3U27_08265, ascB (K3U27_08270), K3U27_08750.
- Maltose => D-Glucose. Maltose + H2O <=> 2 D-Glucose (R00028, EC 3.2.1.20). Catalysed by alpha-glucosidase: K3U27_05020.
- Maltose => Maltose 6'-phosphate. Protein N(pi)-phospho-L-histidine + Maltose <=> Protein histidine + Maltose 6'-phosphate (R04111, EC 2.7.1.208). Catalysed by alpha-glucoside PTS system EIICB component: K3U27_00680, K3U27_09200; sugar PTS system EIIA component: K3U27_04665; maltose/glucose PTS system EIICB component: K3U27_07560.
- Sucrose => D-Glucose + D-Fructose. Sucrose + H2O <=> D-Fructose + D-Glucose (R00801, EC 3.2.1.20, 3.2.1.26). Catalysed by alpha-glucosidase: K3U27_05020; beta-fructofuranosidase: K3U27_12365.
- D-Fructose => D-Fructose 6-phosphate. ATP + D-Fructose <=> ADP + D-Fructose 6-phosphate (R00760, EC 2.7.1.4). Catalysed by fructokinase: K3U27_12370.
- Sucrose => Sucrose 6-phosphate. Sucrose + Protein N(pi)-phospho-L-histidine <=> Sucrose 6-phosphate + Protein histidine (R00811, EC 2.7.1.211). Catalysed by sucrose PTS system EIIBCA or EIIBC component: K3U27_08875, K3U27_09255.
- Sucrose 6-phosphate => D-Fructose + D-Glucose 6-phosphate. Sucrose 6-phosphate + H2O <=> D-Fructose + D-Glucose 6-phosphate (R03921, EC 3.2.1.26). Catalysed by beta-fructofuranosidase: K3U27_12365.

[Compounds on the reference map, across all species]
UDP-glucose; D-Glucose; D-Fructose 6-phosphate; Sucrose; D-Glucose 6-phosphate; D-Fructose; D-Glucose 1-phosphate; Cellobiose; Maltose; Isomaltose; Starch; Dextran; GDP-glucose; ADP-glucose; CDP-glucose; beta-D-Glucose 1-phosphate; alpha,alpha'-Trehalose 6-phosphate; Amylose; Dextrin; Cellulose; beta-D-Glucoside; 1,3-beta-D-Glucan; Cyclomaltodextrin; alpha,alpha-Trehalose; alpha-D-Glucose 1,6-bisphosphate; Levanbiose; Cellodextrin; Maltodextrin; Sucrose 6'-phosphate; Maltose 6'-phosphate; (2,1-beta-D-Fructosyl)n; 6-Phospho-beta-D-glucosyl-(1,4)-D-glucose; 3-Ketosucrose; Levan; 1-alpha-D-[(1->4)-alpha-D-Glucosyl](n-1)-alpha-D-glucopyranoside; Sucrose 6-phosphate; alpha-Maltose 1-phosphate

[Related pathways]
- Glycolysis / Gluconeogenesis; Mycolic acid biosynthesis; Amino sugar and nucleotide sugar metabolism
